UMP biosynthesis via salvage pathway in Tepidimonas sediminis

Class: Pyrimidine metabolism. Proteins placed by automatic annotation (unreviewed entries).

Sub-pathway: UMP from uracil
Step 1 of 1: uracil phosphoribosyltransferase (EC 2.4.2.9). Genes: upp (Tsedi_01482, A0A554WNT5)
  UMP + diphosphate = 5-phospho-alpha-D-ribose 1-diphosphate + uracil [RHEA:13017]
